# Clec6a-ps1
Organism: Rattus norvegicus (translated from human by orthology)
Modification: phosphorylation
Evidence: text mining, prediction, high-throughput screens or automatic expansion of pathway diagrams; not curated as such by hand; the effect may be indirect

Proteins and sites reported downstream:
- Syk: Tyr346 [REACH; PMID 29386115]